Pathway: Carbon fixation in photosynthetic organisms - Sulfobacillus acidophilus TPY
KEGG pathway say00710
Organism: Sulfobacillus acidophilus TPY (Prokaryotes > Bacteria > Clostridia > Sulfobacillus)
Genes are placed on KEGG's reference pathway by orthology. The organism may not use every step.
Class: Metabolism > Energy metabolism

Reductive pentose phosphate cycle (Calvin cycle) (module M00165, complete in this genome)
(1) CO2 + D-Ribulose 1,5-bisphosphate => 3-Phospho-D-glycerate. D-Ribulose 1,5-bisphosphate + CO2 + H2O <=> 2 3-Phospho-D-glycerate (R00024, EC 4.1.1.39). Catalysed by ribulose-bisphosphate carboxylase large chain: rbcL (TPY_0782); ribulose-bisphosphate carboxylase small chain: rbcS (TPY_0781).
(2) 3-Phospho-D-glycerate => 3-Phospho-D-glyceroyl phosphate. ATP + 3-Phospho-D-glycerate <=> ADP + 3-Phospho-D-glyceroyl phosphate (R01512, EC 2.7.2.3). Catalysed by phosphoglycerate kinase: pgk (TPY_1513).
(3) 3-Phospho-D-glyceroyl phosphate => D-Glyceraldehyde 3-phosphate. D-Glyceraldehyde 3-phosphate + Orthophosphate + NAD+ <=> 3-Phospho-D-glyceroyl phosphate + NADH + H+ (R01061, EC 1.2.1.12). Catalysed by glyceraldehyde 3-phosphate dehydrogenase (phosphorylating): gapA (TPY_0779), gapA (TPY_1512).
(4) D-Glyceraldehyde 3-phosphate <=> Glycerone phosphate (R01015, EC 5.3.1.1). Catalysed by triosephosphate isomerase (TIM): tpiA (TPY_1514).
(5) D-Glyceraldehyde 3-phosphate + Glycerone phosphate => D-Fructose 1,6-bisphosphate. D-Fructose 1,6-bisphosphate <=> Glycerone phosphate + D-Glyceraldehyde 3-phosphate (R01068, EC 4.1.2.13). Catalysed by fructose-bisphosphate aldolase, class II: fbaA (TPY_0785), TPY_2019; fructose-bisphosphate aldolase, class I: fbaB (TPY_1071).
(6) D-Fructose 1,6-bisphosphate => D-Fructose 6-phosphate. D-Fructose 1,6-bisphosphate + H2O <=> D-Fructose 6-phosphate + Orthophosphate (R00762, EC 3.1.3.11). Catalysed by fructose-1,6-bisphosphatase II: glpX (TPY_0773).
(7) D-Fructose 6-phosphate + D-Glyceraldehyde 3-phosphate <=> D-Erythrose 4-phosphate + D-Xylulose 5-phosphate (R01067, EC 2.2.1.1). Catalysed by transketolase: tktA (TPY_0778), tktA (TPY_1052).
(8) D-Erythrose 4-phosphate + Glycerone phosphate => Sedoheptulose 1,7-bisphosphate. Sedoheptulose 1,7-bisphosphate <=> Glycerone phosphate + D-Erythrose 4-phosphate (R01829, EC 4.1.2.13). Catalysed by fructose-bisphosphate aldolase, class II: fbaA, TPY_2019; fructose-bisphosphate aldolase, class I: fbaB.
(9) From the product of step 7: D-Erythrose 4-phosphate + D-Fructose 6-phosphate => Sedoheptulose 7-phosphate + D-Glyceraldehyde 3-phosphate. Sedoheptulose 7-phosphate + D-Glyceraldehyde 3-phosphate <=> D-Erythrose 4-phosphate + D-Fructose 6-phosphate (R08575, EC 2.2.1.2). Catalysed by transaldolase / glucose-6-phosphate isomerase: talA (TPY_1051).
(10) From the product of step 8: Sedoheptulose 1,7-bisphosphate => Sedoheptulose 7-phosphate. Reaction R01845. No gene is listed for this step.
(11) Sedoheptulose 7-phosphate + D-Glyceraldehyde 3-phosphate <=> D-Ribose 5-phosphate + D-Xylulose 5-phosphate (R01641, EC 2.2.1.1). Catalysed by transketolase: tktA.
(12) D-Ribose 5-phosphate <=> D-Ribulose 5-phosphate (R01056, EC 5.3.1.6). Catalysed by ribose 5-phosphate isomerase B: rpiB (TPY_0802).
(13) From the product of step 11: D-Xylulose 5-phosphate => D-Ribulose 5-phosphate. D-Ribulose 5-phosphate <=> D-Xylulose 5-phosphate (R01529, EC 5.1.3.1). Catalysed by ribulose-phosphate 3-epimerase: rpe (TPY_0783), rpe (TPY_1143).
(14) D-Ribulose 5-phosphate => D-Ribulose 1,5-bisphosphate. ATP + D-Ribulose 5-phosphate <=> ADP + D-Ribulose 1,5-bisphosphate (R01523, EC 2.7.1.19). Catalysed by phosphoribulokinase: prkB (TPY_0784).

CAM (Crassulacean acid metabolism), dark (module M00168, complete in this genome)
(1) Phosphoenolpyruvate + CO2 => Oxaloacetate. Orthophosphate + Oxaloacetate <=> H2O + Phosphoenolpyruvate + CO2 (R00345, EC 4.1.1.31). Catalysed by phosphoenolpyruvate carboxylase: ppc (TPY_0786).
(2) Oxaloacetate => (S)-Malate. (S)-Malate + NAD+ <=> Oxaloacetate + NADH + H+ (R00342, EC 1.1.1.37). Catalysed by malate dehydrogenase: mdh (TPY_3585).

Further reactions
Pyruvate => Phosphoenolpyruvate. ATP + Pyruvate + Orthophosphate <=> AMP + Phosphoenolpyruvate + Diphosphate (R00206, EC 2.7.9.1). Catalysed by pyruvate, orthophosphate dikinase: ppdK (TPY_0724).

Modules complete in this genome
CAM (Crassulacean acid metabolism), dark (M00168)
Reductive pentose phosphate cycle (Calvin cycle) (M00165)
